Central Metabolism in Actinomadura madurae DSM 43067
Subsystem of EMBL GEMs Actinomadura madurae DSM 43067, a genome-scale metabolic model of Actinomadura madurae DSM 43067. It holds 5 reactions and 10 genes.
The model file names no subsystems; reactions are grouped by the subsystem or pathway that their identifiers have in BiGG, VMH, KEGG or MetaCyc, so a group may be only a fragment of its pathway.

- Menaquinone 8 [cytosol] + Succinate [cytosol] + 2 H+ [periplasm] → Fumarate [cytosol] + 2 H+ [cytosol] + Menaquinol 8 [cytosol]. Fumarate reductase / succinate dehydrogenase (irreversible) (periplasmic, membrane potential dissipating), encoded by K8Z49_RS18945 [WP_021594277_1] and K8Z49_RS18935 [WP_024934118_1] and WP_075020907.1.
- H+ + NADPH + Succinic semialdehyde ⇌ Gamma-hydroxybutyrate + NADP+ in the cytosol. Gamma-hydroxybutyrate dehydrogenase (NADPH) (EC 1.1.1.-, 1.1.1.), encoded by WP_075021623.1.
- Myo-Inositol + NAD+ → H+ + NADH + 2-Inosose in the cytosol. Inositol 2-dehydrogenase (EC 1.1.1.18), encoded by K8Z49_RS25195 [WP_021595833_1] or K8Z49_RS11935 [WP_075020393_1] or WP_081842807.1.
- ATP + Phosphate + Pyruvate → AMP + H+ + Phosphoenolpyruvate + Diphosphate in the cytosol. Pyruvate,phosphate dikinase. (EC 2.7.9.1), encoded by WP_075019748.1.
- CO2 + H2O + D-Ribulose 1,5-bisphosphate → 2 3-Phospho-D-glycerate + 2 H+ in the cytosol. Ribulose-bisphosphate carboxylase (EC 4.1.1.39), encoded by K8Z49_RS14035 [WP_021596380_1] and WP_075020188.1.

Genes: K8Z49_RS18945, K8Z49_RS18935, WP_075020907.1, WP_075021623.1, K8Z49_RS25195, K8Z49_RS11935, WP_081842807.1, WP_075019748.1, K8Z49_RS14035, WP_075020188.1